Organism: Glaciimonas immobilis. Proteins placed by automatic annotation (unreviewed entries).

Member: chorismate lyase (EC 4.1.3.40). Genes: ubiC (HNR39_002753, A0A840RWH5)
  chorismate = 4-hydroxybenzoate + pyruvate [RHEA:16505]
Member: 4-hydroxybenzoate polyprenyltransferase (EC 2.5.1.39). Genes: ubiA (HNR39_002784, A0A840RUU8)
  all-trans-octaprenyl diphosphate + 4-hydroxybenzoate = 4-hydroxy-3-(all-trans-octaprenyl)benzoate + diphosphate [RHEA:27782]
Member: 2-methoxy-6-polyprenyl-1,4-benzoquinol methylase (EC 2.1.1.201); demethylmenaquinone methyltransferase (EC 2.1.1.163). Genes: ubiE (HNR39_003244, A0A840RXY6)
  a 2-methoxy-6-(all-trans-polyprenyl)benzene-1,4-diol + S-adenosyl-L-methionine = a 5-methoxy-2-methyl-3-(all-trans-polyprenyl)benzene-1,4-diol + S-adenosyl-L-homocysteine + H(+) [RHEA:28286]
  a 2-demethylmenaquinol + S-adenosyl-L-methionine = a menaquinol + S-adenosyl-L-homocysteine + H(+) [RHEA:42640]
Member: 4-hydroxy-3-polyprenylbenzoate decarboxylase (EC 4.1.1.98). Genes: ubiD (HNR39_004379, A0A840RZ51)
  a 4-hydroxy-3-(all-trans-polyprenyl)benzoate + H(+) = a 2-(all-trans-polyprenyl)phenol + CO2 [RHEA:41680]
Member: 3-demethylubiquinol 3-O-methyltransferase (EC 2.1.1.64); 2-polyprenyl-6-hydroxyphenol methylase (EC 2.1.1.222). Genes: ubiG (HNR39_002147, A0A840RT24)
  a 3-demethylubiquinol + S-adenosyl-L-methionine = a ubiquinol + S-adenosyl-L-homocysteine + H(+) [RHEA:44380]
  a 3-(all-trans-polyprenyl)benzene-1,2-diol + S-adenosyl-L-methionine = a 2-methoxy-6-(all-trans-polyprenyl)phenol + S-adenosyl-L-homocysteine + H(+) [RHEA:31411]
Member: 3-demethoxyubiquinol 3-hydroxylase (EC 1.14.99.60). Genes: coq7 (HNR39_001918, A0A840RQV0)
  a 5-methoxy-2-methyl-3-(all-trans-polyprenyl)benzene-1,4-diol + AH2 + O2 = a 3-demethylubiquinol + A + H2O [RHEA:50908]
Other members. Genes: ubiK (HNR39_001864, A0A840RS93), HNR39_003376 (A0A840RV90), HNR39_002532 (A0A840RW48), ubiB (HNR39_003241, A0A840RWB3), ubiJ (HNR39_003242, A0A840RYC2)

Pathway: ubiquinone biosynthesis (cofactor biosynthesis) in Glaciimonas immobilis.
